# Cyanoamino acid metabolism - Rubrobacter xylanophilus
KEGG pathway rxy00460
Organism: Rubrobacter xylanophilus (Prokaryotes > Bacteria > Actinomycetota > Rubrobacter)
Projected from a reference pathway through KEGG orthologs, so not all of it need apply to this organism.
Class: Metabolism > Metabolism of other amino acids

## Reactions
  Formamide => Ammonia. Formamide + H2O <=> Formate + Ammonia (R00524, EC 3.5.1.49). Catalysed by formamidase: Rxyl_2658, Rxyl_2662.
  alpha-Aminopropiononitrile => Alanine. alpha-Aminopropiononitrile + 2 H2O <=> Alanine + Ammonia (R03542, EC 3.5.5.1). Catalysed by nitrilase: Rxyl_0235.
  gamma-Amino-gamma-cyanobutanoate => Glutamate. gamma-Amino-gamma-cyanobutanoate + 2 H2O <=> Glutamate + Ammonia (R01887, EC 3.5.5.1). Catalysed by nitrilase: Rxyl_0235.
  L-Asparagine => L-Aspartate. L-Asparagine + H2O <=> L-Aspartate + Ammonia (R00485, EC 3.5.1.1). Catalysed by L-asparaginase: Rxyl_2741, Rxyl_2849.
  3-Cyano-L-alanine => gamma-Glutamyl-beta-cyanoalanine. 3-Cyano-L-alanine + L-Glutamate <=> gamma-Glutamyl-beta-cyanoalanine + H2O (R03970, EC 2.3.2.2). Catalysed by gamma-glutamyltranspeptidase / glutathione hydrolase: Rxyl_0295, Rxyl_1269.
  3-Aminopropiononitrile => gamma-Glutamyl-beta-aminopropiononitrile. 3-Aminopropiononitrile + L-Glutamate <=> gamma-Glutamyl-beta-aminopropiononitrile + H2O (R03971, EC 2.3.2.2). Catalysed by gamma-glutamyltranspeptidase / glutathione hydrolase: Rxyl_0295, Rxyl_1269.
  Dhurrin => (S)-4-Hydroxymandelonitrile. Dhurrin + H2O <=> (S)-4-Hydroxymandelonitrile + beta-D-Glucose (R10035, EC 3.2.1.21). Catalysed by beta-glucosidase: Rxyl_2046.
  Glycine <=> L-Serine. 5,10-Methylenetetrahydrofolate + Glycine + H2O <=> Tetrahydrofolate + L-Serine (R00945, EC 2.1.2.1). Catalysed by glycine hydroxymethyltransferase: Rxyl_0469, Rxyl_1649.
  Prunasin => Mandelonitrile. Prunasin + H2O <=> Mandelonitrile + D-Glucose (R02558, EC 3.2.1.21). Catalysed by beta-glucosidase: Rxyl_2046.
  Amygdalin => Prunasin. Prunasin + D-Glucose <=> Amygdalin + H2O (R02985, EC 3.2.1.21). Catalysed by beta-glucosidase: Rxyl_2046.
  Lotaustralin => (2R)-2-Hydroxy-2-methylbutanenitrile. Lotaustralin + H2O <=> (2R)-2-Hydroxy-2-methylbutanenitrile + beta-D-Glucose (R10039, EC 3.2.1.21). Catalysed by beta-glucosidase: Rxyl_2046.
  Linamarin => Acetone cyanohydrin. Linamarin + H2O <=> Acetone cyanohydrin + beta-D-Glucose (R10040, EC 3.2.1.21). Catalysed by beta-glucosidase: Rxyl_2046.
